KBase model GCF_000192845.1: Transport
Organism: Sphingobacterium sp. 21
35 reactions and 45 genes.
The model file names no subsystems; reactions are grouped by the subsystem or pathway that their identifiers have in BiGG, VMH, KEGG or MetaCyc, so a group may be only a fragment of its pathway.

reaction | equation | compartment | EC | gene rule | PMID
rxn05614_c0: L-methionine R-oxide transport via ABC system | H2O [cytosol] + ATP [cytosol] + L-methionine R-oxide [extracellular space] -> ADP [cytosol] + Phosphate [cytosol] + H+ [cytosol] + L-methionine R-oxide [cytosol] | several | - | SPH21_RS22415 and SPH21_RS22410 | -
rxn10344_c0: Lead (Pb+2) ABC transporter | H2O [cytosol] + ATP [cytosol] + Pb [cytosol] -> ADP [cytosol] + Phosphate [cytosol] + H+ [cytosol] + Pb [extracellular space] | several | - | SPH21_RS18245 and SPH21_RS01370 and SPH21_RS17160 and SPH21_RS01110 and SPH21_RS21050 | -
rxn11268_c0: phosphate ABC transporter permease protein | PPi [cytosol] + H+ [cytosol] -> PPi [extracellular space] + H+ [extracellular space] | several | - | SPH21_RS06750 | -
rxn05526_c0: chromate transport out via proton antiport | H+ [extracellular space] + chromate [cytosol] <-> H+ [cytosol] + chromate [extracellular space] | several | 2.A.51.-.- | SPH21_RS25100 and SPH21_RS25095 | -
rxn05466_c0: Ammonia transport via diffusion | NH3 [extracellular space] <-> NH3 [cytosol] | several | - | SPH21_RS16045 and SPH21_RS10890 | -
rxn10113_c0: cytochrome oxidase bo3 (ubiquinol-8: 2.5 protons) | 0.5 O2 [cytosol] + 2.5 H+ [cytosol] + Ubiquinol-8 [cytosol] -> H2O [cytosol] + 2.5 H+ [extracellular space] + Ubiquinone-8 [cytosol] | several | - | (SPH21_RS05810 and SPH21_RS05815) or (SPH21_RS24040 and SPH21_RS06915) | -
rxn05193_c0: Butyro-betaine ABC transport | H2O [cytosol] + ATP [cytosol] + Butyro-betaine [extracellular space] -> ADP [cytosol] + Phosphate [cytosol] + H+ [cytosol] + Butyro-betaine [cytosol] | several | - | SPH21_RS04000 and SPH21_RS04010 and SPH21_RS04005 | -
rxn05515_c0: ATP phosphohydrolase (vitamin B12-importing) | H2O [cytosol] + ATP [cytosol] + Vitamin B12r [extracellular space] -> ADP [cytosol] + Phosphate [cytosol] + H+ [cytosol] + Vitamin B12r [cytosol] | several | 3.6.3.33 | SPH21_RS18435 | -
rxn10160_c0: D-galactonate transport via proton symport, reversible | H+ [extracellular space] + D-Galactonate [extracellular space] <-> H+ [cytosol] + D-Galactonate [cytosol] | several | - | SPH21_RS22625 | -
rxn05549_c0: monosaccharide-transporting ATPase | H2O [cytosol] + ATP [cytosol] + Thyminose [extracellular space] -> ADP [cytosol] + Phosphate [cytosol] + H+ [cytosol] + Thyminose [cytosol] | several | 3.6.3.17 | SPH21_RS12985 and SPH21_RS12995 and SPH21_RS13000 | -
rxn05312_c0: Inorganic phosphate transporter | Phosphate [cytosol] + H+ [cytosol] -> Phosphate [extracellular space] + H+ [extracellular space] | several | 2.A.20.-.- | SPH21_RS06750 | -
rxn05215_c0: Alanine-Sodium symporter | L-Alanine [extracellular space] + Na+ [extracellular space] <-> L-Alanine [cytosol] + Na+ [cytosol] | several | - | SPH21_RS01005 | -
rxn05315_c0: ZN2t4 | Zn2+ [cytosol] + H+ [extracellular space] + K+ [extracellular space] <-> Zn2+ [extracellular space] + H+ [cytosol] + K+ [cytosol] | several | - | SPH21_RS01095 | -
rxn05663_c0: L-tryptophan transport in via proton symport | L-Tryptophan [extracellular space] + H+ [extracellular space] <-> L-Tryptophan [cytosol] + H+ [cytosol] | several | 2.A.3.1.- | SPH21_RS18805 | -
rxn05209_c0: Proton sodium antiport | H+ [cytosol] + Na+ [extracellular space] <-> H+ [extracellular space] + Na+ [cytosol] | several | - | SPH21_RS00405 or (SPH21_RS15660 and SPH21_RS12770 and SPH21_RS13885) or (SPH21_RS15660 and SPH21_RS12770 and SPH21_RS13885) | -
rxn10474_c0: cobalt transport in/out via permease (no H+) | Co2+ [cytosol] <-> Co2+ [extracellular space] | several | - | SPH21_RS10250 | -
rxn05504_c0: arsenobetaine transport in via ABC system | H2O [cytosol] + ATP [cytosol] + ARSENOBETAINE [extracellular space] -> ADP [cytosol] + Phosphate [cytosol] + H+ [cytosol] + ARSENOBETAINE [cytosol] | several | - | SPH21_RS04000 and SPH21_RS04010 and SPH21_RS04005 | -
rxn05613_c0: L-methionine S-oxide transport via ABC system | H2O [cytosol] + ATP [cytosol] + L-Methionine S-oxide [extracellular space] -> ADP [cytosol] + Phosphate [cytosol] + H+ [cytosol] + L-Methionine S-oxide [cytosol] | several | - | SPH21_RS22415 and SPH21_RS22410 | -
rxn10473_c0: chlorideion transport out via diffusion | Cl- [cytosol] <-> Cl- [extracellular space] | several | - | SPH21_RS00875 and SPH21_RS16100 | -
rxn05493_c0: Transport of a-ketoglutarate, extracellular | 2-Oxoglutarate [extracellular space] + H+ [extracellular space] <-> 2-Oxoglutarate [cytosol] + H+ [cytosol] | several | 2.A.1.6.- | SPH21_RS02130 and SPH21_RS11805 | -
rxn05517_c0: cadminum transport out via antiport | H+ [extracellular space] + K+ [extracellular space] + Cd2+ [cytosol] <-> H+ [cytosol] + K+ [cytosol] + Cd2+ [extracellular space] | several | - | SPH21_RS01095 | -
rxn05627_c0: nitrate transport in via proton symport | H+ [extracellular space] + Nitrate [extracellular space] <-> H+ [cytosol] + Nitrate [cytosol] | several | - | SPH21_RS18685 | -
rxn05651_c0: sulfate transport in via proton symport | Sulfate [extracellular space] + H+ [extracellular space] <-> Sulfate [cytosol] + H+ [cytosol] | several | 2.A.53.-.- | SPH21_RS19715 and SPH21_RS01470 and SPH21_RS13400 | -
rxn10043_c0: cytochrome-c oxidase (H+/e- = 2) | 0.5 O2 [cytosol] + 6 H+ [cytosol] + 2 Cytochrome c2+ [cytosol] <-> H2O [cytosol] + 4 H+ [extracellular space] + 2 Cytochrome c3+ [cytosol] | several | 1.9.3.1 | SPH21_RS07695 and SPH21_RS07690 and SPH21_RS09455 | -
rxn05644_c0: D-ribose transport out via ABC system | H2O [cytosol] + ATP [cytosol] + D-Ribose [cytosol] -> ADP [cytosol] + Phosphate [cytosol] + H+ [cytosol] + D-Ribose [extracellular space] | several | 3.A.1.2.- | SPH21_RS12985 and SPH21_RS12995 and SPH21_RS13000 | -
rxn05301_c0: TYRt6 | H+ [extracellular space] + L-Tyrosine [extracellular space] <-> H+ [cytosol] + L-Tyrosine [cytosol] | several | 2.A.3.1.- | SPH21_RS18805 | -
rxn05468_c0: O2 transport via diffusion | O2 [extracellular space] <-> O2 [cytosol] | several | - | - | -
rxn05187_c0: Vitamin ABC transport | H2O [cytosol] + ATP [cytosol] + Vitamin B12 [extracellular space] -> ADP [cytosol] + Phosphate [cytosol] + H+ [cytosol] + Vitamin B12 [cytosol] | several | - | SPH21_RS18435 | -
rxn09692_c0: choline transport via proton symport | H+ [extracellular space] + Choline [extracellular space] <-> H+ [cytosol] + Choline [cytosol] | several | - | SPH21_RS16170 | -
rxn05306_c0: PHEt6 | L-Phenylalanine [extracellular space] + H+ [extracellular space] <-> L-Phenylalanine [cytosol] + H+ [cytosol] | several | 2.A.3.1.- | SPH21_RS18805 | -
rxn05467_c0: CO2 transporter via diffusion | CO2 [extracellular space] <-> CO2 [cytosol] | several | - | - | -
rxn10481_c0: Copper transport via ABC system | H2O [cytosol] + ATP [cytosol] + Cu2+ [extracellular space] -> ADP [cytosol] + Phosphate [cytosol] + Cu2+ [cytosol] + H+ [cytosol] | several | - | SPH21_RS18245 and SPH21_RS01370 and SPH21_RS17160 and SPH21_RS01110 and SPH21_RS21050 and SPH21_RS17540 | -
rxn05528_c0: Copper-transporting ATPase | H2O [cytosol] + ATP [cytosol] + Cu2+ [cytosol] -> ADP [cytosol] + Phosphate [cytosol] + Cu2+ [extracellular space] + H+ [cytosol] | several | 3.6.3.-, 3.6.3.4, 3.A.3.-.- | SPH21_RS18245 and SPH21_RS01370 and SPH21_RS17160 and SPH21_RS01110 and SPH21_RS21050 and SPH21_RS17540 | -
rxn10571_c0: Mg2+-importing ATPase | H2O [cytosol] + ATP [cytosol] + Mg [extracellular space] -> ADP [cytosol] + Phosphate [cytosol] + H+ [cytosol] + Mg [cytosol] | several | 3.6.3.2, 7.2.2.m | - | -
rxn05616_c0: magnesium transport in/out via permease (no H+) | Mg [cytosol] <-> Mg [extracellular space] | several | 1.A.35.-.- | SPH21_RS10250 | -